Galactose metabolism in Tetragenococcus koreensis KCTC 3924
Subsystem of AGORA2 Tetragenococcus koreensis KCTC 3924, a genome-scale metabolic model of Tetragenococcus koreensis KCTC 3924, version 2.01. It holds 10 reactions and 16 genes.

- H2O + Lactose 6-phosphate ⇌ 6-Phospho-D-galactose + beta D-glucose in the cytosol. 6-phospho-beta-galactosidase (EC 3.2.1.85), encoded by Tetragenococcus_koreensis_KCTC_3924__.RAST.CDS.1790.
- 6-Phospho-D-galactose ⇌ D-Tagatose 6-phosphate in the cytosol. galactose-6-phosphate isomerase (EC 5.3.1.26), encoded by Tetragenococcus_koreensis_KCTC_3924__.RAST.CDS.1796 or Tetragenococcus_koreensis_KCTC_3924__.RAST.CDS.1795.
- Galactitol 1-phosphate + NAD+ ⇌ H+ + NADH + D-Tagatose 6-phosphate in the cytosol. Galactitol-1-phosphate dehydrogenase (EC 1.1.1.251), encoded by Tetragenococcus_koreensis_KCTC_3924__.RAST.CDS.2004 or Tetragenococcus_koreensis_KCTC_3924__.RAST.CDS.350.
- H2O + Lactose → D-Galactose + D-glucose in the cytosol. b-galactosidase (EC 3.2.1.23), encoded by Tetragenococcus_koreensis_KCTC_3924__.RAST.CDS.1853.
- ATP + D-Galactose → ADP + D-galactopyranose 1-phosphate + H+ in the cytosol. Galactokinase (EC 2.7.1.6), encoded by Tetragenococcus_koreensis_KCTC_3924__.RAST.CDS.238.
- D-galactopyranose 1-phosphate + H+ + UTP ⇌ Diphosphate + UDP-D-galactose(2-) in the cytosol. Galactose-1-Phosphate Uridylyltransferase (EC 2.7.7.10, 2.7.7.64), encoded by Tetragenococcus_koreensis_KCTC_3924__.RAST.CDS.240.
- UDPglucose ⇌ UDP-D-galactose(2-) in the cytosol. UDPglucose 4-Epimerase (EC 5.1.3.2), encoded by Tetragenococcus_koreensis_KCTC_3924__.RAST.CDS.239 or Tetragenococcus_koreensis_KCTC_3924__.RAST.CDS.2271 or Tetragenococcus_koreensis_KCTC_3924__.RAST.CDS.295.
- D-galactopyranose 1-phosphate + UDPglucose ⇌ D-Glucose 1-phosphate + UDP-D-galactose(2-) in the cytosol. UDPglucose-Hexose-1-Phosphate Uridylyltransferase (EC 2.7.7.12), no gene assigned.
- D-Glucose 1-phosphate + H+ + UTP ⇌ Diphosphate + UDPglucose in the cytosol. UTP-Glucose-1-Phosphate Uridylyltransferase (EC 2.7.7.9), encoded by Tetragenococcus_koreensis_KCTC_3924__.RAST.CDS.1009 or Tetragenococcus_koreensis_KCTC_3924__.RAST.CDS.2438.
- D-Tagatose 1,6-biphosphate ⇌ Dihydroxyacetone phosphate + Glyceraldehyde 3-phosphate in the cytosol. Tagatose-bisphosphate aldolase (EC 4.1.2.40), encoded by Tetragenococcus_koreensis_KCTC_3924__.RAST.CDS.361 or Tetragenococcus_koreensis_KCTC_3924__.RAST.CDS.1854 or Tetragenococcus_koreensis_KCTC_3924__.RAST.CDS.1792.